Pathway: Lipoic acid metabolism - Puccinia graminis
KEGG pathway pgr00785
Organism: Puccinia graminis (Eukaryotes > Fungi > Basidiomycetes > Pucciniomycetes)
Genes are placed on KEGG's reference pathway by orthology. The organism may not use every step.
Class: Metabolism > Metabolism of cofactors and vitamins

[Glycine cleavage system (module M00621, complete in this genome)]
1. Glycine + Lipoylprotein <=> [Protein]-S8-aminomethyldihydrolipoyllysine + CO2 (R03425, EC 1.4.4.2). Catalysed by glycine cleavage system P protein (glycine dehydrogenase): PGTG_02587.
2. [Protein]-S8-aminomethyldihydrolipoyllysine + Tetrahydrofolate <=> Dihydrolipoylprotein + 5,10-Methylenetetrahydrofolate + Ammonia (R04125, EC 2.1.2.10). Catalysed by glycine cleavage system T protein (aminomethyltransferase): PGTG_00028.
3. Dihydrolipoylprotein <=> Lipoylprotein. Dihydrolipoylprotein + NAD+ <=> Lipoylprotein + NADH + H+ (R03815, EC 1.8.1.4). Catalysed by dihydrolipoyl dehydrogenase: PGTG_07188.
4. From the substrate of step 2: Glycine + Tetrahydrofolate => Ammonia + 5,10-Methylenetetrahydrofolate. Glycine + Tetrahydrofolate + NAD+ <=> 5,10-Methylenetetrahydrofolate + Ammonia + CO2 + NADH + H+ (R01221, EC 1.4.1.27). Catalysed by glycine cleavage system P protein (glycine dehydrogenase): PGTG_02587; dihydrolipoyl dehydrogenase: PGTG_07188; glycine cleavage system T protein (aminomethyltransferase): PGTG_00028; glycine cleavage system H protein: PGTG_01148.

[Lipoic acid biosynthesis, eukaryotes, octanoyl-ACP => dihydrolipoyl-H (module M00882, complete in this genome)]
1. Octanoyl-[acp] => [Glycine cleavage system H]-N6-octanoyl-L-lysine. Octanoyl-[acp] + Glycine cleavage system H <=> [Glycine cleavage system H]-N6-octanoyl-L-lysine + Acyl-carrier protein (R12428, EC 2.3.1.181). Catalysed by lipoyl(octanoyl) transferase 2: PGTG_11333, PGTG_19887.
2. [Glycine cleavage system H]-N6-octanoyl-L-lysine => Dihydrolipoylprotein. [Glycine cleavage system H]-N6-octanoyl-L-lysine + [Fe-S] cluster scaffold protein carrying a [4Fe-4S]2+ cluster + 2 S-Adenosyl-L-methionine + 2 Reduced [2Fe-2S] ferredoxin + 8 H+ <=> Dihydrolipoylprotein + [Fe-S] cluster scaffold protein + 2 Hydrogen sulfide + 4 Fe2+ + 2 L-Methionine + 2 5'-Deoxyadenosine + 2 Oxidized [2Fe-2S] ferredoxin (R12424, EC 2.8.1.8). Catalysed by lipoyl synthase: PGTG_04610.

[Further reactions]
  [Lipoyl-carrier protein E2]-N6-octanoyl-L-lysine => Enzyme N6-(dihydrolipoyl)lysine. [Lipoyl-carrier protein E2]-N6-octanoyl-L-lysine + [Fe-S] cluster scaffold protein carrying a [4Fe-4S]2+ cluster + 2 S-Adenosyl-L-methionine + 2 Reduced [2Fe-2S] ferredoxin + 8 H+ <=> Enzyme N6-(dihydrolipoyl)lysine + [Fe-S] cluster scaffold protein + 2 Hydrogen sulfide + 4 Fe2+ + 2 L-Methionine + 2 5'-Deoxyadenosine + 2 Oxidized [2Fe-2S] ferredoxin (R12423, EC 2.8.1.8). Catalysed by lipoyl synthase: PGTG_04610.
  Pyruvate + Thiamin diphosphate => 2-(alpha-Hydroxyethyl)thiamine diphosphate. Pyruvate + Thiamin diphosphate <=> 2-(alpha-Hydroxyethyl)thiamine diphosphate + CO2 (R00014, EC 1.2.4.1). Catalysed by pyruvate dehydrogenase E1 component subunit alpha: PGTG_12856.
  2-(alpha-Hydroxyethyl)thiamine diphosphate + Enzyme N6-(lipoyl)lysine <=> [Dihydrolipoyllysine-residue acetyltransferase] S-acetyldihydrolipoyllysine + Thiamin diphosphate (R03270, EC 1.2.4.1). Catalysed by pyruvate dehydrogenase E1 component subunit alpha: PGTG_12856.
  [Dihydrolipoyllysine-residue acetyltransferase] S-acetyldihydrolipoyllysine => Acetyl-CoA + Enzyme N6-(dihydrolipoyl)lysine. Acetyl-CoA + Enzyme N6-(dihydrolipoyl)lysine <=> CoA + [Dihydrolipoyllysine-residue acetyltransferase] S-acetyldihydrolipoyllysine (R02569, EC 2.3.1.12). Catalysed by pyruvate dehydrogenase E2 component (dihydrolipoyllysine-residue acetyltransferase): PGTG_13026, PGTG_18746.
  Enzyme N6-(dihydrolipoyl)lysine <=> Enzyme N6-(lipoyl)lysine. Enzyme N6-(dihydrolipoyl)lysine + NAD+ <=> Enzyme N6-(lipoyl)lysine + NADH + H+ (R07618, EC 1.8.1.4). Catalysed by dihydrolipoyl dehydrogenase: PGTG_07188.
  Links Enzyme N6-(dihydrolipoyl)lysine + 2-Methylpropanoyl-CoA and [Dihydrolipoyllysine-residue (2-methylpropanoyl)transferase] S-(2-methylpropanoyl)dihydrolipoyllysine. 2-Methylpropanoyl-CoA + Enzyme N6-(dihydrolipoyl)lysine <=> CoA + [Dihydrolipoyllysine-residue (2-methylpropanoyl)transferase] S-(2-methylpropanoyl)dihydrolipoyllysine (R02662, EC 2.3.1.168). Catalysed by 2-oxoisovalerate dehydrogenase E2 component (dihydrolipoyl transacylase): PGTG_17722.
  Links Enzyme N6-(dihydrolipoyl)lysine + (S)-2-Methylbutanoyl-CoA and [Dihydrolipoyllysine-residue (2-methylpropanoyl)transferase] S-(2-methylbutanoyl)dihydrolipoyllysine. (S)-2-Methylbutanoyl-CoA + Enzyme N6-(dihydrolipoyl)lysine <=> CoA + [Dihydrolipoyllysine-residue (2-methylpropanoyl)transferase] S-(2-methylbutanoyl)dihydrolipoyllysine (R03174, EC 2.3.1.168). Catalysed by 2-oxoisovalerate dehydrogenase E2 component (dihydrolipoyl transacylase): PGTG_17722.
  Links Enzyme N6-(dihydrolipoyl)lysine + 3-Methylbutanoyl-CoA and [Dihydrolipoyllysine-residue (2-methylpropanoyl)transferase] S-(3-methylbutanoyl)dihydrolipoyllysine. 3-Methylbutanoyl-CoA + Enzyme N6-(dihydrolipoyl)lysine <=> CoA + [Dihydrolipoyllysine-residue (2-methylpropanoyl)transferase] S-(3-methylbutanoyl)dihydrolipoyllysine (R04097, EC 2.3.1.168). Catalysed by 2-oxoisovalerate dehydrogenase E2 component (dihydrolipoyl transacylase): PGTG_17722.
  2-Oxoglutarate + Thiamin diphosphate => 3-Carboxy-1-hydroxypropyl-ThPP. 2-Oxoglutarate + Thiamin diphosphate <=> 3-Carboxy-1-hydroxypropyl-ThPP + CO2 (R00621, EC 1.2.4.2). Catalysed by 2-oxoglutarate dehydrogenase E1 component: PGTG_02140.
  3-Carboxy-1-hydroxypropyl-ThPP + Enzyme N6-(lipoyl)lysine <=> [Dihydrolipoyllysine-residue succinyltransferase] S-succinyldihydrolipoyllysine + Thiamin diphosphate (R03316, EC 1.2.4.2). Catalysed by 2-oxoglutarate dehydrogenase E1 component: PGTG_02140.
  Links Thiamin diphosphate + 3-Methyl-2-oxobutanoic acid and 2-Methyl-1-hydroxypropyl-ThPP. 3-Methyl-2-oxobutanoic acid + Thiamin diphosphate <=> 2-Methyl-1-hydroxypropyl-ThPP + CO2 (R07599, EC 1.2.4.4). Catalysed by 2-oxoisovalerate dehydrogenase E1 component subunit alpha: PGTG_08556; 2-oxoisovalerate dehydrogenase E1 component subunit beta: PGTG_01245.
  Links 2-Methyl-1-hydroxypropyl-ThPP + Enzyme N6-(lipoyl)lysine and Thiamin diphosphate + [Dihydrolipoyllysine-residue (2-methylpropanoyl)transferase] S-(2-methylpropanoyl)dihydrolipoyllysine. 2-Methyl-1-hydroxypropyl-ThPP + Enzyme N6-(lipoyl)lysine <=> [Dihydrolipoyllysine-residue (2-methylpropanoyl)transferase] S-(2-methylpropanoyl)dihydrolipoyllysine + Thiamin diphosphate (R07600, EC 1.2.4.4). Catalysed by 2-oxoisovalerate dehydrogenase E1 component subunit alpha: PGTG_08556; 2-oxoisovalerate dehydrogenase E1 component subunit beta: PGTG_01245.
  Links Thiamin diphosphate + 4-Methyl-2-oxopentanoate and 3-Methyl-1-hydroxybutyl-ThPP. 4-Methyl-2-oxopentanoate + Thiamin diphosphate <=> 3-Methyl-1-hydroxybutyl-ThPP + CO2 (R07601, EC 1.2.4.4). Catalysed by 2-oxoisovalerate dehydrogenase E1 component subunit alpha: PGTG_08556; 2-oxoisovalerate dehydrogenase E1 component subunit beta: PGTG_01245.
  Links 3-Methyl-1-hydroxybutyl-ThPP + Enzyme N6-(lipoyl)lysine and Thiamin diphosphate + [Dihydrolipoyllysine-residue (2-methylpropanoyl)transferase] S-(3-methylbutanoyl)dihydrolipoyllysine. 3-Methyl-1-hydroxybutyl-ThPP + Enzyme N6-(lipoyl)lysine <=> [Dihydrolipoyllysine-residue (2-methylpropanoyl)transferase] S-(3-methylbutanoyl)dihydrolipoyllysine + Thiamin diphosphate (R07602, EC 1.2.4.4). Catalysed by 2-oxoisovalerate dehydrogenase E1 component subunit alpha: PGTG_08556; 2-oxoisovalerate dehydrogenase E1 component subunit beta: PGTG_01245.
  Links Thiamin diphosphate + (S)-3-Methyl-2-oxopentanoic acid and 2-Methyl-1-hydroxybutyl-ThPP. (S)-3-Methyl-2-oxopentanoic acid + Thiamin diphosphate <=> 2-Methyl-1-hydroxybutyl-ThPP + CO2 (R07603, EC 1.2.4.4). Catalysed by 2-oxoisovalerate dehydrogenase E1 component subunit alpha: PGTG_08556; 2-oxoisovalerate dehydrogenase E1 component subunit beta: PGTG_01245.
  Links 2-Methyl-1-hydroxybutyl-ThPP + Enzyme N6-(lipoyl)lysine and Thiamin diphosphate + [Dihydrolipoyllysine-residue (2-methylpropanoyl)transferase] S-(2-methylbutanoyl)dihydrolipoyllysine. 2-Methyl-1-hydroxybutyl-ThPP + Enzyme N6-(lipoyl)lysine <=> [Dihydrolipoyllysine-residue (2-methylpropanoyl)transferase] S-(2-methylbutanoyl)dihydrolipoyllysine + Thiamin diphosphate (R07604, EC 1.2.4.4). Catalysed by 2-oxoisovalerate dehydrogenase E1 component subunit alpha: PGTG_08556; 2-oxoisovalerate dehydrogenase E1 component subunit beta: PGTG_01245.
  (R)-Lipoate => Lipoyl-AMP. ATP + (R)-Lipoate <=> Diphosphate + Lipoyl-AMP (R07770, EC 6.3.1.20). Catalysed by lipoate---protein ligase: PGTG_08209.
  Octanoic acid => [Lipoyl-carrier protein E2]-N6-octanoyl-L-lysine. ATP + Octanoic acid + Lipoyl-carrier protein E2 <=> [Lipoyl-carrier protein E2]-N6-octanoyl-L-lysine + AMP + Diphosphate (R12429, EC 6.3.1.20). Catalysed by lipoate---protein ligase: PGTG_08209.
  (R)-Lipoate => Lipoylprotein. ATP + (R)-Lipoate + Glycine cleavage system H <=> Lipoylprotein + AMP + Diphosphate (R12433, EC 6.3.1.20). Catalysed by lipoate---protein ligase: PGTG_08209.
  Dihydrolipoate => Dihydrolipoyl-AMP. ATP + Dihydrolipoate <=> Dihydrolipoyl-AMP + Diphosphate (R12434). Catalysed by lipoate---protein ligase: PGTG_08209.
  (R)-Lipoate => Enzyme N6-(lipoyl)lysine. ATP + (R)-Lipoate + Lipoyl-carrier protein E2 <=> Enzyme N6-(lipoyl)lysine + AMP + Diphosphate (R12449, EC 6.3.1.20). Catalysed by lipoate---protein ligase: PGTG_08209.

[Modules complete in this genome]
  Glycine cleavage system (M00621)
  Lipoic acid biosynthesis, eukaryotes, octanoyl-ACP => dihydrolipoyl-H (M00882)
